CTP biosynthesis via de novo pathway in Sporomusa malonica

Class: Pyrimidine metabolism. Proteins placed by automatic annotation (unreviewed entries).

Sub-pathway: UDP from UMP (UMPK route)
Step 1 of 1: UMP kinase (EC 2.7.4.22). Genes: pyrH (SAMN04488500_106196, A0A1W2AY73)
  UMP + ATP = UDP + ADP [RHEA:24400]

Sub-pathway: CTP from UDP
Step 2 of 2: CTP synthase (glutamine hydrolyzing) (EC 6.3.4.2). Genes: pyrG (SAMN04488500_12028, A0A1W2E5A5)
  UTP + L-glutamine + ATP + H2O = CTP + L-glutamate + ADP + phosphate + 2 H(+) [RHEA:26426]
  UTP + NH4(+) + ATP = CTP + ADP + phosphate + 2 H(+) [RHEA:16597]
  L-glutamine + H2O = L-glutamate + NH4(+) [RHEA:15889]
